Endometrial cancer - Hipposideros armiger (great roundleaf bat)
KEGG pathway hai05213
Organism: Hipposideros armiger (great roundleaf bat) (Eukaryotes > Animals > Mammals > Chiroptera)
Projected from a reference pathway through KEGG orthologs, so not all of it need apply to this organism.
Class: Human Diseases > Cancer: specific types

Endometrial cancer (EC) is the most common gynaecological malignancy and the fourth most common malignancy in women in the developed world after breast, colorectal and lung cancer. Two types of endometrial carcinoma are distinguished with respect to biology and clinical course. Type-I carcinoma is related to hyperestrogenism by association with endometrial hyperplasia, frequent expression of estrogen and progesterone receptors and younger age, whereas type-II carcinoma is unrelated to estrogen, associated with atrophic endometrium, frequent lack of estrogen and progesterone receptors and older age. The morphologic differences in these cancers are mirrored in their molecular genetic profile with type I showing defects in DNA-mismatch repair and mutations in PTEN, K-ras, and beta-catenin, and type II showing aneuploidy, p53 mutations, and her2/neu amplification.

Interactions and regulation (reference wiring, genes placed by orthology)
PTEN has lost its interaction with Phosphatidylinositol-3,4,5-trisphosphate.
EGF activates EGFR.
EGFR activates PIK3CA group (PIK3CA, PIK3CD, PIK3CB, PIK3R3, PIK3R2, PIK3R1) and GRB2.
GRB2 activates SOS2/SOS1.
SOS2/SOS1 activates HRAS group (HRAS, KRAS, NRAS, 109385150 [HRAS]).
HRAS group activates BRAF/RAF1/ARAF.
BRAF/RAF1/ARAF activates MAP2K1/MAP2K2 by phosphorylation.
MAP2K1/MAP2K2 activates MAPK3/MAPK1 by phosphorylation.
MAPK3/MAPK1 activates ELK1 by phosphorylation.
PIK3CA group is linked to PDPK1 and ILK via Phosphatidylinositol-3,4,5-trisphosphate.
ILK activates AKT2 group (AKT2, AKT1, AKT3, 109385878 [AKT]) by phosphorylation.
AKT2 group inhibits CASP9, BAD and FOXO3 by phosphorylation.
PDPK1 activates AKT2 group by phosphorylation.
KRAS activates BRAF/RAF1/ARAF.
The complex of AXIN1/AXIN2 + GSK3B + APC2/APC has lost its interaction with CTNNB1.
CTNNB1 activates TCF7 group (TCF7, TCF7L1, TCF7L2, LEF1).
TCF7 group induces expression of MYC and CCND1.
TP53 has lost its interaction with CDKN1A, GADD45G/GADD45A/GADD45B, BAX, BAK1, DDB2 and POLK.

Genes
TCF7L1 (109371340): transcription factor 7-like 1 isoform X1 [K04490]
PIK3CA (109372681): phosphatidylinositol 4,5-bisphosphate 3-kinase catalytic subunit alpha isoform isoform X1 [K00922; EC 2.7.1.153]
109373414: catenin alpha [K05691]
PIK3R3 (109373811): phosphatidylinositol 3-kinase regulatory subunit gamma isoform X1 [K02649]
GADD45G (109374090): growth arrest and DNA damage-inducible protein GADD45 gamma [K04402]
AKT2 (109374859): RAC-beta serine/threonine-protein kinase [K04456; EC 2.7.11.1]
SOS2 (109375221): son of sevenless homolog 2 [K03099]
HRAS (109375639): GTPase HRas isoform X1 [K02833]
ILK (109376531): integrin-linked protein kinase [K06272; EC 2.7.11.1]
ARAF (109376563): serine/threonine-protein kinase A-Raf [K08845; EC 2.7.11.1]
ELK1 (109376565): ETS domain-containing protein Elk-1 [K04375]
NRAS (109377015): GTPase NRas [K07828]
CTNNB1 (109377341): catenin beta-1 [K02105]
EGF (109379436): pro-epidermal growth factor [K04357]
LEF1 (109379461): lymphoid enhancer-binding factor 1 isoform X1 [K04492]
AXIN2 (109380327): axin-2 isoform X1 [K04385]
ERBB2 (109380800): receptor tyrosine-protein kinase erbB-2 isoform X1 [K05083; EC 2.7.10.1]
AKT1 (109381083): RAC-alpha serine/threonine-protein kinase [K04456; EC 2.7.11.1]
PIK3CD (109381238): phosphatidylinositol 4,5-bisphosphate 3-kinase catalytic subunit delta isoform [K00922; EC 2.7.1.153]
CASP9 (109381302): caspase-9 isoform X1 [K04399; EC 3.4.22.62]
POLK (109381899): DNA polymerase kappa [K03511; EC 2.7.7.7]
PIK3R2 (109382484): phosphatidylinositol 3-kinase regulatory subunit beta [K02649]
TCF7 (109382635): transcription factor 7 isoform X1 [K02620]
MYC (109383211): myc proto-oncogene protein [K04377]
GRB2 (109383688): growth factor receptor-bound protein 2 isoform X1 [K04364]
BAD (109384256): bcl2-associated agonist of cell death [K02158]
RAF1 (109384548): RAF proto-oncogene serine/threonine-protein kinase isoform X1 [K04366; EC 2.7.11.1]
TCF7L2 (109384898): transcription factor 7-like 2 isoform X1 [K04491]
GADD45A (109384926): growth arrest and DNA damage-inducible protein GADD45 alpha [K04402]
109385150: GTPase HRas-like [K02833]
MLH1 (109385200): DNA mismatch repair protein Mlh1 isoform X1 [K08734]
MAP2K1 (109385252): dual specificity mitogen-activated protein kinase kinase 1 isoform X1 [K04368; EC 2.7.12.2]
AKT3 (109385353): RAC-gamma serine/threonine-protein kinase isoform X1 [K04456; EC 2.7.11.1]
SOS1 (109385471): son of sevenless homolog 1 isoform X1 [K03099]
MAPK3 (109385803): mitogen-activated protein kinase 3 isoform X1 [K04371; EC 2.7.11.24]
PDPK1 (109385875): 3-phosphoinositide-dependent protein kinase 1 [K06276; EC 2.7.11.1]
109385878: RAC-beta serine/threonine-protein kinase-like isoform X1 [K04456; EC 2.7.11.1]
AXIN1 (109385980): axin-1 isoform X1 [K02157]
PTEN (109387530): phosphatidylinositol 3,4,5-trisphosphate 3-phosphatase and dual-specificity protein phosphatase PTEN isoform X1 [K01110; EC 3.1.3.16, 3.1.3.48, 3.1.3.67]
EGFR (109388365): epidermal growth factor receptor isoform X1 [K04361; EC 2.7.10.1]
GSK3B (109388396): glycogen synthase kinase-3 beta isoform X1 [K03083; EC 2.7.11.26]
MAP2K2 (109388626): dual specificity mitogen-activated protein kinase kinase 2 [K04369; EC 2.7.12.2]
KRAS (109389264): GTPase KRas isoform X1 [K07827]
CCND1 (109389297): G1/S-specific cyclin-D1 isoform X1 [K04503]
CDH1 (109389333): cadherin-1 [K05689]
DDB2 (109390202): DNA damage-binding protein 2 [K10140]
GADD45B (109390584): growth arrest and DNA damage-inducible protein GADD45 beta [K04402]
APC2 (109390647): adenomatous polyposis coli protein 2 isoform X1 [K02085]
BAX (109391068): apoptosis regulator BAX [K02159]
FOXO3 (109391421): forkhead box protein O3 [K09408]
APC (109391522): adenomatous polyposis coli protein [K02085]
BAK1 (109392454): bcl-2 homologous antagonist/killer isoform X1 [K14021]
CTNNA1 (109393040): catenin alpha-1 [K05691]
PIK3CB (109394108): phosphatidylinositol 4,5-bisphosphate 3-kinase catalytic subunit beta isoform [K00922; EC 2.7.1.153]
TP53 (109394672): cellular tumor antigen p53 isoform X1 [K04451]
MAPK1 (109394900): mitogen-activated protein kinase 1 [K04371; EC 2.7.11.24]
BRAF (109395605): serine/threonine-protein kinase B-raf isoform X1 [K04365; EC 2.7.11.1]
PIK3R1 (109395865): phosphatidylinositol 3-kinase regulatory subunit alpha isoform X1 [K02649]
CDKN1A (109395991): cyclin-dependent kinase inhibitor 1 [K06625]

Compounds on the reference map, across all species
Phosphatidylinositol-3,4,5-trisphosphate

Diseases
Endometrial cancer (H00026)

Related pathways
MAPK signaling pathway; ErbB signaling pathway; Cytokine-cytokine receptor interaction; Cell cycle; p53 signaling pathway; PI3K-Akt signaling pathway; Wnt signaling pathway; Adherens junction
